# Coenzyme metabolism > prenylquinone biosynthesis > accessory protein activities > ABC1-type kinase (COQ8)

Organism: Davidia involucrata
Source: MapMan bin assignment (PLAZA 5.0)

Genes assigned to this bin (1):
- Dinv12073

Identifier: 7.8.5.2
Parent bin: Coenzyme metabolism > prenylquinone biosynthesis > accessory protein activities
